One subsystem of EMBL GEMs Geosporobacter ferrireducens IRF9, a genome-scale metabolic model of Geosporobacter ferrireducens IRF9: 3 reactions and 2 genes.
The model file names no subsystems; reactions are grouped by the subsystem or pathway that their identifiers have in BiGG, VMH, KEGG or MetaCyc, so a group may be only a fragment of its pathway.

1. FMN reductase  NADPH dependent
   FMN + H+ + NADPH → NADP+ + Flavin mononucleotide reduced  (cytosol)
   Genes: WP_069980488.1

2. Menaquinol oxidase  71 protons
   2 H+ [cytosol] + 0.5 O2 [cytosol] + Menaquinol 7 [cytosol] → H2O [cytosol] + 2 H+ [extracellular space] + Menaquinone 7 [cytosol]

3. NADH dehydrogenase  Menaquinone 7  no proton
   H+ + NADH + Menaquinone 7 → NAD+ + Menaquinol 7  (cytosol)
   Genes: WP_069979510.1

Genes: WP_069980488.1, WP_069979510.1

Subsystem: Membrane bioenergetics